# Sulfur metabolism - Tateyamaria omphalii
KEGG pathway tom00920
Organism: Tateyamaria omphalii (Prokaryotes > Bacteria > Alphaproteobacteria > Tateyamaria)
Genes are placed on KEGG's reference pathway by orthology. The organism may not use every step.
Class: Metabolism > Energy metabolism

## Cysteine biosynthesis, serine => cysteine (module M00021, complete in this genome)
1. L-Serine => O-Acetyl-L-serine. L-Serine + Acetyl-CoA <=> O-Acetyl-L-serine + CoA (R00586, EC 2.3.1.30). Catalysed by serine O-acetyltransferase: BWR18_05275.
2. O-Acetyl-L-serine + Hydrogen sulfide => L-Cysteine. O-Acetyl-L-serine + Hydrogen sulfide <=> L-Cysteine + Acetate (R00897, EC 2.5.1.47). Catalysed by cysteine synthase: BWR18_06845.

## Dimethylsulfoniopropionate (DMSP) degradation, demethylation pathway, DMSP => methanethiol (module M00990, partly present)
1. S,S-Dimethyl-beta-propiothetin => 3-(Methylthio)propanoate. S,S-Dimethyl-beta-propiothetin + Tetrahydrofolate <=> 3-(Methylthio)propanoate + 5-Methyltetrahydrofolate (R10333, EC 2.1.1.269). Catalysed by dimethylsulfoniopropionate demethylase: dmdA (BWR18_06790).
2. 3-(Methylthio)propanoate => 3-(Methylthio)propanoyl-CoA. ATP + 3-(Methylthio)propanoate + CoA <=> AMP + Diphosphate + 3-(Methylthio)propanoyl-CoA (R10820, EC 6.2.1.44). Catalysed by 3-(methylthio)propionyl---CoA ligase: BWR18_07555, BWR18_03105.
3. 3-(Methylthio)propanoyl-CoA => 3-(Methylthio)acryloyl-CoA. 3-(Methylthio)propanoyl-CoA + Acceptor <=> 3-(Methylthio)acryloyl-CoA + Reduced acceptor (R11130, EC 1.3.99.41). Catalysed by 3-(methylsulfanyl)propanoyl-CoA dehydrogenase: BWR18_03170, BWR18_11865.
4. 3-(Methylthio)acryloyl-CoA => Methanethiol + Acetaldehyde. Reaction R10936. No gene is listed for this step.

## Further reactions
  Sulfate <=> Adenylyl sulfate. ATP + Sulfate <=> Diphosphate + Adenylyl sulfate (R00529, EC 2.7.7.4). Catalysed by sulfate adenylyltransferase: BWR18_11435.
  3'-Phosphoadenylyl sulfate => Sulfite. Thioredoxin + 3'-Phosphoadenylyl sulfate <=> Thioredoxin disulfide + Sulfite + Adenosine 3',5'-bisphosphate (R02021, EC 1.8.4.8). Catalysed by phosphoadenosine phosphosulfate reductase: BWR18_05560.
  Sulfite <=> Hydrogen sulfide. Hydrogen sulfide + 3 NADP+ + 3 H2O <=> Sulfite + 3 NADPH + 3 H+ (R00858, EC 1.8.1.2). Catalysed by sulfite reductase (NADPH) hemoprotein beta-component: BWR18_05565.
  S,S-Dimethyl-beta-propiothetin <=> Dimethyl sulfide + Acrylic acid (R02574, EC 4.4.1.3). Catalysed by dimethylpropiothetin dethiomethylase: BWR18_03135.
  3'-Phosphoadenylyl sulfate => Adenylyl sulfate. 3'-Phosphoadenylyl sulfate + H2O <=> Adenylyl sulfate + Orthophosphate (R00508, EC 3.1.3.7). Catalysed by 3'(2'), 5'-bisphosphate nucleotidase: BWR18_16850.
  O-Succinyl-L-homoserine + Hydrogen sulfide => Succinate + L-Homocysteine. O-Succinyl-L-homoserine + Hydrogen sulfide <=> L-Homocysteine + Succinate (R01288, EC 2.5.1.-). Catalysed by O-succinylhomoserine sulfhydrylase: BWR18_04885.
  Sulfite => Sulfate. Sulfite + Quinone + H2O <=> Sulfate + Hydroquinone (R11487, EC 1.8.5.6). Catalysed by sulfite dehydrogenase (quinone) subunit SoeA: BWR18_14650; sulfite dehydrogenase (quinone) subunit SoeB: BWR18_14660; sulfite dehydrogenase (quinone) subunit SoeC: BWR18_14665.
  Methanethiol => Hydrogen sulfide. Methanethiol + Oxygen + H2O <=> Hydrogen sulfide + Formaldehyde + Hydrogen peroxide (R01851, EC 1.8.3.4). Catalysed by methanethiol oxidase: BWR18_06765.
  Thiosulfate => Sulfite. Thiosulfate + Cyanide ion <=> Sulfite + Thiocyanate (R01931, EC 2.8.1.1). Catalysed by thiosulfate/3-mercaptopyruvate sulfurtransferase: BWR18_14945.
  L-Homoserine => O-Succinyl-L-homoserine. Succinyl-CoA + L-Homoserine <=> CoA + O-Succinyl-L-homoserine (R01777, EC 2.3.1.46). Catalysed by homoserine O-succinyltransferase/O-acetyltransferase: BWR18_07895.

## Other genes on the map
  BWR18_14610: taurine ABC transporter substrate-binding protein [K15551]
  BWR18_14600: taurine ABC transporter permease [K15552]
  BWR18_14605: taurine ABC transporter ATP-binding protein [K10831; EC 7.6.2.7]

## Modules complete in this genome
  Cysteine biosynthesis, serine => cysteine (M00021)
